EMBL GEMs Ruminobacter amylophilus DSM 1361: Threonine and Lysine Metabolism
Organism: Ruminobacter amylophilus DSM 1361
13 reactions and 14 genes.
The model file names no subsystems; reactions are grouped by the subsystem or pathway that their identifiers have in BiGG, VMH, KEGG or MetaCyc, so a group may be only a fragment of its pathway.

- L-Aspartate + ATP <-> 4-Phospho-L-aspartate + ADP in the cytosol. Aspartate kinase (EC 2.7.2.4), encoded by WP_031578302.1 or WP_093142501.1.
- L-Aspartate 4-semialdehyde + NADP+ + Phosphate <-> 4-Phospho-L-aspartate + H+ + NADPH in the cytosol. Aspartate-semialdehyde dehydrogenase (EC 1.2.1.11), encoded by WP_031579569.1 or WP_093141205.1.
- L-Allo-threonine + NADP+ <-> L-2-Amino-3-oxobutanoate + H+ + NADPH in the cytosol. L-allo-threonine dehydrogenase (EC 1.1.1.381), encoded by WP_093141961.1.
- L-Homoserine + NADP+ <-> L-Aspartate 4-semialdehyde + H+ + NADPH in the cytosol. Homoserine dehydrogenase (NADPH) (EC 1.1.1.3), encoded by WP_093142501.1.
- L-Aspartate 4-semialdehyde + Pyruvate -> 2,3-Dihydrodipicolinate + H+ + 2 H2O in the cytosol. Dihydrodipicolinate synthase, encoded by WP_031579971.1.
- 2,3-Dihydrodipicolinate + H+ + NADPH -> NADP+ + 2,3,4,5-Tetrahydrodipicolinate in the cytosol. Dihydrodipicolinate reductase (NADPH) (EC 1.3.1.26), encoded by WP_031580448.1.
- H2O + Succinyl-CoA + 2,3,4,5-Tetrahydrodipicolinate -> CoA + N-Succinyl-2-L-amino-6-oxoheptanedioate in the cytosol. Tetrahydrodipicolinate succinylase (EC 2.3.1.117), no gene assigned.
- 2-Oxoglutarate + N-Succinyl-LL-2,6-diaminoheptanedioate <-> L-Glutamate + N-Succinyl-2-L-amino-6-oxoheptanedioate in the cytosol. Succinyldiaminopimelate transaminase (EC 2.6.1.17), encoded by WP_031579612.1 or WP_093140930.1.
- ATP + L-Homoserine -> ADP + H+ + O-Phospho-L-homoserine in the cytosol. Homoserine kinase (EC 2.7.1.39), encoded by WP_093142498.1.
- H2O + O-Phospho-L-homoserine -> Phosphate + L-Threonine in the cytosol. Threonine synthase (EC 4.2.3.1), encoded by WP_093142496.1.
- H2O + N-Succinyl-LL-2,6-diaminoheptanedioate -> LL-2,6-Diaminoheptanedioate + Succinate in the cytosol. Succinyl-diaminopimelate desuccinylase (EC 3.5.1.18), encoded by WP_093140416.1.
- LL-2,6-Diaminoheptanedioate <-> Meso-2,6-Diaminoheptanedioate in the cytosol. Diaminopimelate epimerase (EC 5.1.1.7), encoded by WP_093142459.1.
- Meso-2,6-Diaminoheptanedioate + H+ -> CO2 + L-Lysine in the cytosol. Diaminopimelate decarboxylase (EC 4.1.1.20), encoded by WP_093142462.1.

Genes: WP_031579569.1, WP_093141205.1, WP_031578302.1, WP_093142501.1, WP_093141961.1, WP_093142462.1, WP_093142459.1, WP_031580448.1, WP_031579971.1, WP_093142498.1, WP_093140416.1, WP_031579612.1, WP_093140930.1, WP_093142496.1